MapMan bin: Protein biosynthesis > ribosome biogenesis > small ribosomal subunit (SSU) > SSU processome > pre-40S ribosomal subunit nuclear export > protein kinase (RIO2)
Species: Helianthus annuus
Database: MapMan bin assignment (PLAZA 5.0)
Identifier: 17.1.3.2.2.3
Parent bin: Protein biosynthesis > ribosome biogenesis > small ribosomal subunit (SSU) > SSU processome > pre-40S ribosomal subunit nuclear export

Genes assigned to this bin (3):
- HanXRQChr15g0464981
- HanXRQChr15g0465141
- HanXRQChr14g0458331
